Organism: Fluviicoccus keumensis. Proteins placed by automatic annotation (unreviewed entries).

Sub-pathway: L-seryl-tRNA(Sec) from L-serine and tRNA(Sec)
Step 1 of 1: serine--tRNA ligase (EC 6.1.1.11). Genes: serS (EV700_2103, A0A4Q7Z5I3)
  tRNA(Ser) + L-serine + ATP = L-seryl-tRNA(Ser) + AMP + diphosphate + H(+) [RHEA:12292]
  tRNA(Sec) + L-serine + ATP = L-seryl-tRNA(Sec) + AMP + diphosphate + H(+) [RHEA:42580]

Pathway: selenocysteinyl-tRNA(Sec) biosynthesis (aminoacyl-trna biosynthesis) in Fluviicoccus keumensis.
